Glycogen biosynthesis in Streptomyces paludis

Class: Glycan biosynthesis. Proteins placed by automatic annotation (unreviewed entries).

Member: maltokinase (EC 2.7.1.175). Genes: DVK44_25050 (A0A345HUL8)
  D-maltose + ATP = alpha-maltose 1-phosphate + ADP + H(+) [RHEA:31915]
Other members. Genes: glgB (DVK44_25045, A0A345I1R3)
